A KEGG organism pathway
Organism: Acidianus hospitalis (Prokaryotes > Archaea > Thermoproteota > Acidianus)
The steps and any description are KEGG's general ones. This genome's genes are matched to them by orthology.

## Reaction sequence 1
1. Propanoyl-CoA => (S)-Methylmalonyl-CoA. ATP + Propanoyl-CoA + HCO3- <=> ADP + Orthophosphate + (S)-Methylmalonyl-CoA (R01859, EC 6.4.1.3). Catalysed by acetyl-CoA/propionyl-CoA carboxylase: Ahos_2119; acetyl-CoA/propionyl-CoA carboxylase: Ahos_2117; biotin carboxyl carrier protein: Ahos_2118.
2. (S)-Methylmalonyl-CoA => (R)-Methylmalonyl-CoA. (R)-Methylmalonyl-CoA <=> (S)-Methylmalonyl-CoA (R02765, EC 5.1.99.1). Catalysed by methylmalonyl-CoA/ethylmalonyl-CoA epimerase: Ahos_2217.
3. (R)-Methylmalonyl-CoA <=> Succinyl-CoA (R00833, EC 5.4.99.2). Catalysed by methylmalonyl-CoA mutase, N-terminal domain: Ahos_2216; methylmalonyl-CoA mutase, C-terminal domain: Ahos_0509.

## Reaction sequence 2 (genes listed for only part of it)
1. Acetyl-CoA + Oxaloacetate <=> Citrate. Citrate + CoA <=> Acetyl-CoA + H2O + Oxaloacetate (R00351, EC 2.3.3.1, 2.3.3.5). Catalysed by citrate synthase: Ahos_2111, Ahos_0304.
2. Citrate <=> cis-Aconitate. Citrate <=> cis-Aconitate + H2O (R01325, EC 4.2.1.3). Catalysed by aconitate hydratase: Ahos_0930.
3. cis-Aconitate <=> Isocitrate. Isocitrate <=> cis-Aconitate + H2O (R01900, EC 4.2.1.3). Catalysed by aconitate hydratase: Ahos_0930.
4. Isocitrate => Glyoxylate. Reaction R00479. No gene is listed for this step.
5. Acetyl-CoA + Glyoxylate => (S)-Malate. Reaction R00472 or R00473 then R10612. No gene is listed for this step.
6. (S)-Malate <=> Oxaloacetate. (S)-Malate + NAD+ <=> Oxaloacetate + NADH + H+ (R00342, EC 1.1.1.37). Catalysed by malate dehydrogenase: Ahos_0311.

## Further reactions
  Acetyl-CoA => Acetoacetyl-CoA. 2 Acetyl-CoA <=> CoA + Acetoacetyl-CoA (R00238, EC 2.3.1.9). Catalysed by acetyl-CoA C-acetyltransferase: Ahos_2176, Ahos_1303.
  (2S)-Ethylmalonyl-CoA <=> (2R)-Ethylmalonyl-CoA (R09979, EC 5.1.99.1). Catalysed by methylmalonyl-CoA/ethylmalonyl-CoA epimerase: Ahos_2217.
  2-Phosphoglycolate => Glycolate. 2-Phosphoglycolate + H2O <=> Glycolate + Orthophosphate (R01334, EC 3.1.3.18). Catalysed by phosphoglycolate phosphatase: Ahos_0592.
  Glycolate + Oxygen <=> Glyoxylate + Hydrogen peroxide (R00475, EC 1.1.3.15). Catalysed by glycolate dehydrogenase FAD-linked subunit: Ahos_1955.
  Glycine => L-Serine. 5,10-Methylenetetrahydrofolate + Glycine + H2O <=> Tetrahydrofolate + L-Serine (R00945, EC 2.1.2.1). Catalysed by glycine hydroxymethyltransferase: Ahos_1306.
  Hydroxypyruvate => D-Glycerate. D-Glycerate + NAD+ <=> Hydroxypyruvate + NADH + H+ (R01388, EC 1.1.1.26). Catalysed by glyoxylate reductase: Ahos_0535.
  Glycine => Ammonia. Glycine + Tetrahydrofolate + NAD+ <=> 5,10-Methylenetetrahydrofolate + Ammonia + CO2 + NADH + H+ (R01221, EC 1.4.1.27). Catalysed by glycine cleavage system P protein (glycine dehydrogenase) subunit 1: Ahos_1327; glycine cleavage system P protein (glycine dehydrogenase) subunit 2: Ahos_1328; dihydrolipoyl dehydrogenase: Ahos_0087, Ahos_1122, Ahos_0541, Ahos_1700; glycine cleavage system T protein (aminomethyltransferase): Ahos_1326; glycine cleavage system H protein: Ahos_1686, Ahos_1325, Ahos_1684.
  Formate <=> CO2. Formate + NAD+ <=> H+ + CO2 + NADH (R00519, EC 1.17.1.9). Catalysed by formate dehydrogenase major subunit: Ahos_1717.
  Glycolate => Glyoxylate. Glycolate + Acceptor <=> Glyoxylate + Reduced acceptor (R00476, EC 1.1.99.14). Catalysed by glycolate dehydrogenase FAD-linked subunit: Ahos_1955.
  Glycolate <=> Glyoxylate. Glycolate + NAD+ <=> Glyoxylate + NADH + H+ (R00717, EC 1.1.1.26). Catalysed by glyoxylate reductase: Ahos_0535.
  L-Glutamate => L-Glutamine. ATP + L-Glutamate + Ammonia <=> ADP + Orthophosphate + L-Glutamine (R00253, EC 6.3.1.2). Catalysed by glutamine synthetase: Ahos_2233, Ahos_0460, Ahos_1272.
  D-Glycerate => 2-Phospho-D-glycerate. D-Glycerate + ATP <=> 2-Phospho-D-glycerate + ADP (R08572, EC 2.7.1.165). Catalysed by glycerate 2-kinase: Ahos_0545.
  Acetate => Acetyl-CoA. ATP + Acetate + CoA <=> AMP + Diphosphate + Acetyl-CoA (R00235, EC 6.2.1.1). Catalysed by acetyl-CoA synthetase: Ahos_1005.

Name of this pathway: Glyoxylate and dicarboxylate metabolism - Acidianus hospitalis
KEGG pathway aho00630
Class: Metabolism > Carbohydrate metabolism

## Modules complete in this genome
  Propanoyl-CoA metabolism, propanoyl-CoA => succinyl-CoA (M00741)
  Glycine cleavage system (M00621)
